Predicted complex CRACR2A-DUSP15-MCPH1
Organism: Homo sapiens
Complex Portal accession: CPX-20111

Components:
MCPH1 (Microcephalin, UniProt Q8NEM0)
CRACR2A (EF-hand calcium-binding domain-containing protein 4B, UniProt Q9BSW2)
DUSP15 (Dual specificity protein phosphatase 15, UniProt Q9H1R2)

hu.MAP: huMAP3_09766.1
Evidence: machine learning method evidence used in automatic assertion (ECO:0008004)